# Lysine biosynthesis - Verrucomicrobia bacterium S94
KEGG pathway vbs00300
Organism: Verrucomicrobia bacterium S94 (Prokaryotes > Bacteria > Verrucomicrobiota > unclassified Verrucomicrobia)
The steps and any description are KEGG's general ones. This genome's genes are matched to them by orthology.
Class: Metabolism > Amino acid metabolism

[Lysine biosynthesis, DAP aminotransferase pathway, aspartate => lysine (module M00527, complete in this genome)]
1) L-Aspartate => 4-Phospho-L-aspartate. ATP + L-Aspartate <=> ADP + 4-Phospho-L-aspartate (R00480, EC 2.7.2.4). Catalysed by aspartate kinase: EGM51_02470.
2) 4-Phospho-L-aspartate => L-Aspartate 4-semialdehyde. L-Aspartate 4-semialdehyde + Orthophosphate + NADP+ <=> 4-Phospho-L-aspartate + NADPH + H+ (R02291, EC 1.2.1.11). Catalysed by aspartate-semialdehyde dehydrogenase: asd (EGM51_09355).
3) L-Aspartate 4-semialdehyde => (2S,4S)-4-Hydroxy-2,3,4,5-tetrahydrodipicolinate. L-Aspartate 4-semialdehyde + Pyruvate <=> (2S,4S)-4-Hydroxy-2,3,4,5-tetrahydrodipicolinate + H2O (R10147, EC 4.3.3.7). Catalysed by 4-hydroxy-tetrahydrodipicolinate synthase: EGM51_11365.
4) (2S,4S)-4-Hydroxy-2,3,4,5-tetrahydrodipicolinate => 2,3,4,5-Tetrahydrodipicolinate. 2,3,4,5-Tetrahydrodipicolinate + NAD+ + H2O <=> (2S,4S)-4-Hydroxy-2,3,4,5-tetrahydrodipicolinate + NADH + H+ (R04198, EC 1.17.1.8). Catalysed by 4-hydroxy-tetrahydrodipicolinate reductase: EGM51_11360. Alternatively: 2,3,4,5-Tetrahydrodipicolinate + NADP+ + H2O <=> (2S,4S)-4-Hydroxy-2,3,4,5-tetrahydrodipicolinate + NADPH + H+ (R04199, EC 1.17.1.8). Catalysed by 4-hydroxy-tetrahydrodipicolinate reductase: EGM51_11360.
5) 2,3,4,5-Tetrahydrodipicolinate <=> LL-2,6-Diaminoheptanedioate. LL-2,6-Diaminoheptanedioate + 2-Oxoglutarate <=> 2,3,4,5-Tetrahydrodipicolinate + L-Glutamate + H2O (R07613, EC 2.6.1.83). Catalysed by LL-diaminopimelate aminotransferase: EGM51_03880.
6) LL-2,6-Diaminoheptanedioate <=> meso-2,6-Diaminoheptanedioate (R02735, EC 5.1.1.7). Catalysed by diaminopimelate epimerase: EGM51_02340.
7) meso-2,6-Diaminoheptanedioate => L-Lysine. meso-2,6-Diaminoheptanedioate <=> L-Lysine + CO2 (R00451, EC 4.1.1.20). Catalysed by diaminopimelate decarboxylase: EGM51_11370.

[Further reactions]
- N-Succinyl-2-L-amino-6-oxoheptanedioate <=> N-Succinyl-LL-2,6-diaminoheptanedioate. N-Succinyl-LL-2,6-diaminoheptanedioate + 2-Oxoglutarate <=> N-Succinyl-2-L-amino-6-oxoheptanedioate + L-Glutamate (R04475, EC 2.6.1.17). Catalysed by acetylornithine/N-succinyldiaminopimelate aminotransferase: EGM51_11385.
- meso-2,6-Diaminoheptanedioate => UDP-N-acetylmuramoyl-L-alanyl-gamma-D-glutamyl-meso-2,6-diaminopimelate. ATP + UDP-N-acetylmuramoyl-L-alanyl-D-glutamate + meso-2,6-Diaminoheptanedioate <=> ADP + Orthophosphate + UDP-N-acetylmuramoyl-L-alanyl-gamma-D-glutamyl-meso-2,6-diaminopimelate (R02788, EC 6.3.2.13). Catalysed by UDP-N-acetylmuramoyl-L-alanyl-D-glutamate--2,6-diaminopimelate ligase: EGM51_02105.
- UDP-N-acetylmuramoyl-L-alanyl-gamma-D-glutamyl-meso-2,6-diaminopimelate => UDP-N-acetylmuramoyl-L-alanyl-D-glutamyl-6-carboxy-L-lysyl-D-alanyl-D-alanine. ATP + UDP-N-acetylmuramoyl-L-alanyl-gamma-D-glutamyl-meso-2,6-diaminopimelate + D-Alanyl-D-alanine <=> ADP + Orthophosphate + UDP-N-acetylmuramoyl-L-alanyl-D-glutamyl-6-carboxy-L-lysyl-D-alanyl-D-alanine (R04617, EC 6.3.2.10). Catalysed by UDP-N-acetylmuramoyl-tripeptide--D-alanyl-D-alanine ligase: EGM51_02110.
- L-Homoserine <=> L-Aspartate 4-semialdehyde. L-Homoserine + NAD+ <=> L-Aspartate 4-semialdehyde + NADH + H+ (R01773, EC 1.1.1.3). Catalysed by homoserine dehydrogenase: EGM51_02465.
- L-Homoserine <=> L-Aspartate 4-semialdehyde. L-Homoserine + NADP+ <=> L-Aspartate 4-semialdehyde + NADPH + H+ (R01775, EC 1.1.1.3). Catalysed by homoserine dehydrogenase: EGM51_02465.

[Compounds on the reference map, across all species]
Acetyl-CoA; 2-Oxoglutarate; L-Lysine; L-Aspartate; L-Homoserine; 2-Oxoadipate; L-Aspartate 4-semialdehyde; N6-(L-1,3-Dicarboxypropyl)-L-lysine; LL-2,6-Diaminoheptanedioate; meso-2,6-Diaminoheptanedioate; L-2-Aminoadipate; (R)-2-Hydroxybutane-1,2,4-tricarboxylate; 4-Phospho-L-aspartate; L-2-Amino-6-oxoheptanedioate; 2,3,4,5-Tetrahydrodipicolinate; (Z)-But-1-ene-1,2,4-tricarboxylate; L-2-Aminoadipate 6-semialdehyde; N6-Acetyl-LL-2,6-diaminoheptanedioate; N-Succinyl-LL-2,6-diaminoheptanedioate; N-Succinyl-2-L-amino-6-oxoheptanedioate; UDP-N-acetylmuramoyl-L-alanyl-gamma-D-glutamyl-meso-2,6-diaminopimelate; UDP-N-acetylmuramoyl-L-alanyl-D-glutamyl-6-carboxy-L-lysyl-D-alanyl-D-alanine; alpha-Aminoadipoyl-S-acyl enzyme; N-Acetyl-L-2-amino-6-oxopimelate; L-2-Aminoadipate adenylate; Homoisocitrate; L-Pyrrolysine; LysW-gamma-L-alpha-aminoadipate; LysW-gamma-L-alpha-aminoadipyl 6-phosphate; LysW-gamma-L-alpha-aminoadipate 6-semialdehyde; LysW-gamma-L-lysine; (2S,4S)-4-Hydroxy-2,3,4,5-tetrahydrodipicolinate; (2R,3R)-3-Methylornithine; (2R,3R)-3-Methylornithinyl-N6-lysine; (2R,3R)-3-Methylglutamyl-5-semialdehyde-N6-lysine

[Modules complete in this genome]
- Lysine biosynthesis, DAP aminotransferase pathway, aspartate => lysine (M00527)

[Related pathways]
- Glycolysis / Gluconeogenesis; Citrate cycle (TCA cycle); Alanine, aspartate and glutamate metabolism; Glycine, serine and threonine metabolism; Lysine degradation; Peptidoglycan biosynthesis; Pyruvate metabolism
